Fatty acid biosynthesis in Chryseobacterium aquaticum

Class: Lipid metabolism. Proteins placed by automatic annotation (unreviewed entries).

Member: beta-ketoacyl-[acyl-carrier-protein] synthase III (EC 2.3.1.180). Genes: fabH (AR438_15985, A0A0Q3SHQ6)
  malonyl-[ACP] + acetyl-CoA + H(+) = 3-oxobutanoyl-[ACP] + CO2 + CoA [RHEA:12080]
Member: 3-oxoacyl-[acyl-carrier-protein] reductase (EC 1.1.1.100). Genes: AR438_02250 (A0A0Q3HWS2)
  a (3R)-hydroxyacyl-[ACP] + NADP(+) = a 3-oxoacyl-[ACP] + NADPH + H(+) [RHEA:17397]
Member: beta-ketoacyl-[acyl-carrier-protein] synthase I (EC 2.3.1.41); beta-ketoacyl-[acyl-carrier-protein] synthase II (EC 2.3.1.179). Genes: AR438_06360 (A0A0Q3HV11), AR438_03170 (A0A0Q3HXA5)
  a fatty acyl-[ACP] + malonyl-[ACP] + H(+) = a 3-oxoacyl-[ACP] + holo-[ACP] + CO2 [RHEA:22836]
  (9Z)-hexadecenoyl-[ACP] + malonyl-[ACP] + H(+) = 3-oxo-(11Z)-octadecenoyl-[ACP] + holo-[ACP] + CO2 [RHEA:55040]
Other members. Genes: AR438_05955 (A0A0Q3HUU7), acpP (AR438_06365, A0A0Q3P9X4)
